Organism: Pan paniscus. Proteins placed by automatic annotation (unreviewed entries).

Sub-pathway: D-ribose 5-phosphate from beta-D-ribopyranose
Step 2 of 2: ribokinase (EC 2.7.1.15). Genes: RBKS (A0A2R9AXG3)
  D-ribose + ATP = D-ribose 5-phosphate + ADP + H(+) [RHEA:13697]

Pathway: D-ribose degradation (carbohydrate metabolism) in Pan paniscus.
